MapMan bin: Secondary metabolism > terpenoids > carotenoid biosynthesis > xanthophylls > carotenoid hydroxylase activities > carotenoid epsilon-ring hydroxylase (LUT1)
Species: Sorghum bicolor
Database: MapMan bin assignment (PLAZA 5.0)
Identifier: 9.1.6.2.1.3
Parent bin: Secondary metabolism > terpenoids > carotenoid biosynthesis > xanthophylls > carotenoid hydroxylase activities

Genes assigned to this bin (1):
- LOC8058776 (carotene epsilon-monooxygenase, chloroplastic)
